L-leucine biosynthesis in Desulfosporosinus fructosivorans

Class: Amino-acid biosynthesis. Proteins placed by automatic annotation (unreviewed entries).

Sub-pathway: L-leucine from 3-methyl-2-oxobutanoate
Step 1 of 4: 2-isopropylmalate synthase (EC 2.3.3.13). Genes: leuA (E4K67_04730, A0A4Z0R9N1), leuA (E4K67_02210, A0A4Z0RBW8)
  3-methyl-2-oxobutanoate + acetyl-CoA + H2O = (2S)-2-isopropylmalate + CoA + H(+) [RHEA:21524]
Step 2 of 4: 3-isopropylmalate dehydratase (EC 4.2.1.33). Genes: leuD (E4K67_08725, A0A4Z0R7F9), leuD (E4K67_04720, A0A4Z0R8M5), leuC (E4K67_04725, A0A4Z0RB02)
  (2R,3S)-3-isopropylmalate = (2S)-2-isopropylmalate [RHEA:32287]
Step 3 of 4: 3-isopropylmalate dehydrogenase (EC 1.1.1.85). Genes: leuB (E4K67_04715, A0A4Z0R8M3)
  (2R,3S)-3-isopropylmalate + NAD(+) = 4-methyl-2-oxopentanoate + CO2 + NADH [RHEA:32271]
Step 4 of 4: branched-chain-amino-acid transaminase (EC 2.6.1.42). Genes: ilvE (E4K67_04750, A0A4Z0R6M7)
  L-isoleucine + 2-oxoglutarate = (S)-3-methyl-2-oxopentanoate + L-glutamate [RHEA:24801]
  L-valine + 2-oxoglutarate = 3-methyl-2-oxobutanoate + L-glutamate [RHEA:24813]
  L-leucine + 2-oxoglutarate = 4-methyl-2-oxopentanoate + L-glutamate [RHEA:18321]
